External stimuli response > symbiont
Solanum tuberosum, MapMan bin assignment (Mercator4 v7, UniTato)

Identifier: 26.10
Parent bin: External stimuli response
Child terms with annotated genes: External stimuli response > symbiont > lipid biosynthesis and transfer (7); 26 > 10 > 2 (22); External stimuli response > symbiont > common symbiotic signalling pathway (CSSP) (29); External stimuli response > symbiont > solute transport (3)

External stimuli response > symbiont > lipid biosynthesis and transfer (7):
Soltu.DM.10G023070, Soltu.DM.01G036600, Soltu.DM.02G032230, Soltu.DM.04G001150, Soltu.DM.09G031630, Soltu.DM.05G004350, Soltu.DM.10G023080

26 > 10 > 2 (22):
Soltu.DM.01G019800, Soltu.DM.01G019810, Soltu.DM.01G024950, Soltu.DM.02G032780, Soltu.DM.02G034390, Soltu.DM.03G024350, Soltu.DM.04G020160, Soltu.DM.04G025270, Soltu.DM.05G008160, Soltu.DM.05G008340, Soltu.DM.05G023410, Soltu.DM.06G000170, Soltu.DM.06G018820, Soltu.DM.08G015110, Soltu.DM.08G015120, Soltu.DM.08G015130, Soltu.DM.08G022150, Soltu.DM.09G027550, Soltu.DM.10G013650, Soltu.DM.11G023860, Soltu.DM.12G001740, Sotub01g017940

External stimuli response > symbiont > common symbiotic signalling pathway (CSSP) (29):
Soltu.DM.01G001090 Soltu.DM.01G032490 Soltu.DM.01G035990 Soltu.DM.01G051840 Soltu.DM.02G008870 Soltu.DM.02G009420 Soltu.DM.02G029910 Soltu.DM.03G008730 Soltu.DM.03G028020 Soltu.DM.03G028470 Soltu.DM.03G034330 Soltu.DM.03G037200 Soltu.DM.04G024320 Soltu.DM.04G037680 Soltu.DM.07G007810 Soltu.DM.08G004830 Soltu.DM.08G005330 Soltu.DM.08G021210 Soltu.DM.08G029670 Soltu.DM.09G025630 Soltu.DM.09G025640 Soltu.DM.10G011070 Soltu.DM.10G025850 Soltu.DM.10G026740 Soltu.DM.10G029500
Soltu.DM.11G010930 Soltu.DM.11G017610 Soltu.DM.11G024740 Soltu.DM.12G009100

External stimuli response > symbiont > solute transport (3):
- Soltu.DM.03G036840
- Soltu.DM.06G013650
- Soltu.DM.06G013660
